# Dsg3
Organism: Mus musculus (translated from human by orthology)
Evidence: text mining, prediction, high-throughput screens or automatic expansion of pathway diagrams; not curated as such by hand
Identifier: Q3UFC6

Text-mined or predicted regulation:
- Stat1 regulates transcription of Dsg3 [PAZAR, DoRothEA confidence D; PMID 17558387]
- Transcription factors without a cited paper, each regulates transcription of Dsg3: Batf, Bcl11a, Chd2, Ebf1, Ep300, Irf4, Mef2a, Pax5, Sp1, Spi1, Tbp, Tcf12, Usf2, Wrnip1 [ENCODE-distal]; Foxa1, Tfap2c [ARACNe-GTEx, PAZAR, DoRothEA confidence D]; Gata3, Tp53 [PAZAR, DoRothEA confidence D]